16S rRNA modification in Flagellatimonas centrodinii R2A-3

Genome GCF_016918765.2 (Gammaproteobacteria); 11 of 16 orthologous groups present.

- RsmA, 16S rRNA A1518 and A1519 N6-dimethyltransferase RsmA/KsgA/DIM1 (COG0030; EC 2.1.1.182): JN531_RS09540 (WP_228348641.1, 271 aa)
- RsmB, 16S rRNA C967 or C1407 C5-methylase, RsmB/RsmF family (COG0144; EC 2.1.1.176): JN531_RS03175 (WP_228347409.1, 390 aa), JN531_RS08110 (WP_228348363.1, 434 aa)
- RsmD, 16S rRNA G966 N2-methylase RsmD (COG0742; EC 2.1.1.171): JN531_RS02610 (WP_228347298.1, 191 aa), JN531_RS11955 (WP_228349088.1, 225 aa)
- RsmE, 16S rRNA U1498 N3-methylase RsmE (COG1385; EC 2.1.1.193): JN531_RS10565 (WP_228348831.1, 247 aa)
- RsmG, 16S rRNA G527 N7-methylase RsmG (COG0357; EC 2.1.1.170): JN531_RS03035 (WP_228347382.1, 218 aa)
- RmsH, 16S rRNA C1402 N4-methylase RsmH (COG0275; EC 2.1.1.199): JN531_RS02215 (WP_228347226.1, 291 aa)
- RsmI, 16S rRNA C1402 (ribose-2'-O) methylase RsmI (COG0313; EC 2.1.1.198): JN531_RS09295 (WP_228348593.1, 288 aa)
- RimM, 16S rRNA maturation factor RimM (COG0806): JN531_RS13795 (WP_228349438.1, 171 aa)
- RsuA, 16S rRNA U516 or 23S rRNA U2605 pseudouridylate synthase RsuA (COG1187; EC 5.4.99.19): JN531_RS14040 (WP_239795310.1, 273 aa), JN531_RS15345 (WP_228349725.1, 315 aa)
- YbeY, 16S rRNA maturation RNase YbeY (COG0319): JN531_RS09275 (WP_228348589.1, 147 aa)
- RlmE, 16S rRNA U1369 methylase RlmE/FtsJ (COG0293): JN531_RS12005 (WP_228349098.1, 209 aa)
Not found in this genome: RsmC (COG2813), IMP4 (COG2136), Nop10 (COG2260), Tsr3 (COG2042), GAR1 (COG3277)
